Transport reactions in Felis catus (part 16 of 22)
Subsystem of 9685 (GEMsforTrophicLevels), a genome-scale metabolic model of Felis catus. It holds 4136 reactions and 595 genes.

2855. Transport of Ubiquinone into Mitochondria (q10tm)
   ubiquinone [cytosol] <=> ubiquinone [mitochondria]

2856. Transport of 3- (4-Hydroxyphenyl)Pyruvate (34HPPte)
   4-hydroxyphenylpyruvate [extracellular] <=> 4-hydroxyphenylpyruvate [cytosol]

2857. HMR_6781
   4-hydroxyphenylpyruvate [cytosol] + H+ [cytosol] <=> 4-hydroxyphenylpyruvate [mitochondria] + H+ [mitochondria]

2858. Transport of 3-Methyl-2-Oxobutanoate (3MOBte)
   3-methyl-2-oxobutyrate [extracellular] <=> 3-methyl-2-oxobutyrate [cytosol]

2859. HMR_3746
   3-methyl-2-oxobutyrate [cytosol] <=> 3-methyl-2-oxobutyrate [mitochondria]

2860. 3-Methyl-2-Oxobutanoate Mitochondrial Transport via Proton Symport (3MOBt2im)
   3-methyl-2-oxobutyrate [cytosol] + H+ [cytosol] => 3-methyl-2-oxobutyrate [mitochondria] + H+ [mitochondria]
   Evidence: PMID 8428987

2861. Transport of 3-Methyl-2-Oxopentanoate (3MOPte)
   2-oxo-3-methylvalerate [extracellular] <=> 2-oxo-3-methylvalerate [cytosol]

2862. HMR_8093
   2-oxo-3-methylvalerate [cytosol] + H+ [cytosol] => 2-oxo-3-methylvalerate [mitochondria] + H+ [mitochondria]

2863. Transport of 4-Methyl-2-Oxopentanoate (4MOPte)
   4-methyl-2-oxopentanoate [extracellular] <=> 4-methyl-2-oxopentanoate [cytosol]

2864. HMR_8099
   4-methyl-2-oxopentanoate [cytosol] + H+ [cytosol] => 4-methyl-2-oxopentanoate [mitochondria] + H+ [mitochondria]

2865. Transport of 5-S-Methyl-5-Thioadenosine (5MTAte)
   5-methylthioadenosine [extracellular] <=> 5-methylthioadenosine [cytosol]

2866. Transport of 5-Oxoprolinate (5OXPROt)
   2 Na+ [extracellular] + 5-oxoproline [extracellular] <=> 5-oxoproline [cytosol] + 2 Na+ [cytosol]

2867. Transport of S-Adenosyl-L-Homocysteine (AHCYSte)
   SAH [extracellular] <=> SAH [cytosol]

2868. Transport of 5-Amino-1- (5-Phospho-D-Ribosyl)Imidazole-4-Carboxamide (AICARte), EC 1.1.1.44
   AICAR [extracellular] <=> AICAR [cytosol]

2869. Transport of Anthranilate (ANTHte)
   anthranilate [extracellular] <=> anthranilate [cytosol]

2870. Transport of N-Carbamoyl-L-Aspartate (CBASPte)
   N-carbamoyl-L-aspartate [extracellular] <=> N-carbamoyl-L-aspartate [cytosol]

2871. Transport of Glyceraldehyde (GLYALDtr)
   Na+ [extracellular] + glyceraldehyde [extracellular] <=> glyceraldehyde [cytosol] + Na+ [cytosol]

2872. Transport of 3-Hydroxyanthranilate (3ANTHRNtr)
   3-hydroxyanthranilate [extracellular] <=> 3-hydroxyanthranilate [cytosol]

2873. Transport of 2-Phospho-D-Glycerate (2PGtr)
   2-phospho-D-glycerate [extracellular] <=> 2-phospho-D-glycerate [cytosol]

2874. Transport of Choline Phosphate (CHOLPtr)
   phosphocholine [extracellular] <=> phosphocholine [cytosol]

2875. HMR_8244
   phosphocholine [cytosol] <=> phosphocholine [lysosome]

2876. HMR_8243
   phosphocholine [cytosol] <=> phosphocholine [Golgi apparatus]

2877. Choline Phosphate Intracellular Transport (CHOLPtn)
   phosphocholine [cytosol] <=> phosphocholine [nucleus]

2878. Transport of Cystine (CYST_Ltr)
   L-cystathionine [extracellular] <=> L-cystathionine [cytosol]

2879. HMR_3921
   L-cystathionine [cytosol] <=> L-cystathionine [mitochondria]

2880. Transport of dCMP (DCMPtr)
   dCMP [extracellular] <=> dCMP [cytosol]

2881. HMR_8490
   dCMP [cytosol] <=> dCMP [lysosome]

2882. DCMPtm
   dCMP [mitochondria] <=> dCMP [cytosol]

2883. Transport of Dimethylglycine (DMGLYtr)
   dimethylglycine [extracellular] <=> dimethylglycine [cytosol]

2884. HMR_8438
   dimethylglycine [cytosol] <=> dimethylglycine [mitochondria]

2885. Transport of Fumarate (FUMtr)
   fumarate [extracellular] <=> fumarate [cytosol]

2886. Transport of Glycerophosphocholine (G3PCtr)
   sn-glycerol-3-PC [extracellular] <=> sn-glycerol-3-PC [cytosol]

2887. Transport of D-Glucuronate (GLCURtr)
   glucuronate [extracellular] <=> glucuronate [cytosol]

2888. HMR_8887
   glucuronate [cytosol] + H+ [cytosol] <=> glucuronate [lysosome] + H+ [lysosome]
   Genes: ENSFCAG00000012651

2889. HMR_8886
   glucuronate [cytosol] => glucuronate [endoplasmic reticulum]

2890. Transport of Xanthine (XANtr)
   xanthine [extracellular] <=> xanthine [cytosol]

2891. HMR_4647
   xanthine [cytosol] <=> xanthine [peroxisome]

2892. Transport of XMP (XMPtr)
   xanthosine-5-phosphate [extracellular] <=> xanthosine-5-phosphate [cytosol]

2893. Transport of Xanthosine (XTSNtr)
   xanthosine [extracellular] <=> xanthosine [cytosol]

2894. Transport of 3-Phospho-D-Glycerate (3PGtr)
   3-phospho-D-glycerate [extracellular] <=> 3-phospho-D-glycerate [cytosol]

2895. HMR_4367
   3-phospho-D-glycerate [cytosol] <=> 3-phospho-D-glycerate [mitochondria]
   Evidence: PMID 4358819

2896. Transport of UDP-Glucuronate (UDPGLCURtr)
   UDP-glucuronate [extracellular] <=> UDP-glucuronate [cytosol]

2897. HMR_7568, EC 2.4.1.212
   UDP-glucuronate [cytosol] + UDP-N-acetylglucosamine [cytosol] => 2 H+ [cytosol] + hyaluronan biosynthesis, precursor 1 [extracellular] + 2 UDP [cytosol]
   Genes: ENSFCAG00000015304 or ENSFCAG00000037155 or ENSFCAG00000042263

2898. HMR_7569, EC 2.4.1.212
   hyaluronan biosynthesis, precursor 1 [extracellular] + UDP-glucuronate [cytosol] + UDP-N-acetylglucosamine [cytosol] => 2 H+ [cytosol] + hyaluronate [extracellular] + 2 UDP [cytosol]
   Genes: ENSFCAG00000015304 or ENSFCAG00000037155 or ENSFCAG00000042263

2899. HMR_7570
   hyaluronate [extracellular] => hyaluronate [lysosome]

2900. Transport of IMP (IMPtr)
   IMP [extracellular] <=> IMP [cytosol]

2901. Transport of Glycerophosphoric Acid (GLYC3tr)
   sn-glycerol-3-phosphate [extracellular] <=> sn-glycerol-3-phosphate [cytosol]

2902. HMR_6389
   Pi [mitochondria] + sn-glycerol-3-phosphate [cytosol] => Pi [cytosol] + sn-glycerol-3-phosphate [mitochondria]
   Genes: ENSFCAG00000012708
   Evidence: PMID 12811562

2903. HMR_8891
   sn-glycerol-3-phosphate [cytosol] => sn-glycerol-3-phosphate [mitochondria]

2904. HMR_5414
   sn-glycerol-3-phosphate [cytosol] <=> sn-glycerol-3-phosphate [peroxisome]
   Evidence: PMID 17045662

2905. Formation of Glycerol-3-Phosphate (GLYC2P3Pc), EC 3.1.1.4
   Glycerol 2-Phosphate <=> sn-glycerol-3-phosphate  (cytosol)
   Evidence: PMID 182119, 3829393

2906. Transport of Nicotinate D-Ribonucleotide (NICRNtr)
   nicotinate ribonucleotide [extracellular] <=> nicotinate ribonucleotide [cytosol]

2907. HMR_4275
   nicotinate ribonucleotide [cytosol] <=> nicotinate ribonucleotide [nucleus]

2908. Transport of Orotidylic Acid (OROT5Ptr)
   orotidine-5-phosphate [extracellular] <=> orotidine-5-phosphate [cytosol]

2909. Transport of L-Arginosuccinic Acid (ARGSUCte)
   argininosuccinate [cytosol] => argininosuccinate [extracellular]

2910. Transport of Azelaic Acid (C08261, Azelate), Extracellular (C08261te)
   azelaic acid [cytosol] <=> azelaic acid [extracellular]

2911. Secretion of 3-Methyl-Thio-Propionate (3MTPte), EC 3.1.1.3
   3-Methyl-Thio-Propionate [cytosol] => 3-Methyl-Thio-Propionate [extracellular]
   Evidence: PMID 3899101, 3085650, 1770796, 3689352

2912. Transport of Phenyl Lactate (PHLACHt), EC 3.1.1.4
   H+ [cytosol] + Phenyllactate [cytosol] <=> H+ [extracellular] + Phenyllactate [extracellular]

2913. Transport of 21-Hydroxypregnenolone, Active Transport (21HPRGNLONEt1), EC 3.1.1.4
   21-hydroxypregnenolone [cytosol] + ATP [cytosol] + H2O [cytosol] => ADP [cytosol] + H+ [cytosol] + Pi [cytosol] + 21-hydroxypregnenolone [extracellular]

2914. Transport of 21-Hydroxypregnenolone, Diffusion (21HPRGNLONEt2), EC 3.1.1.4
   21-hydroxypregnenolone [cytosol] <=> 21-hydroxypregnenolone [extracellular]

2915. Transport of 3- (4-Hydroxyphenyl)Lactate (34HPLte), EC 3.1.1.4
   4-hydroxyphenyllactate [cytosol] + H+ [cytosol] <=> H+ [extracellular] + 4-hydroxyphenyllactate [extracellular]

2916. Transport of 3- (3-Hydroxy-Phenyl)Propionate Hydroxy Derivative Glucuronide into Urine (3HPPNOHGLUCte), EC 3.1.1.4
   3-(3-Hydroxy-Phenyl)Propionate Hydroxy Derivative Glucuronide [cytosol] <=> 3-(3-Hydroxy-Phenyl)Propionate Hydroxy Derivative Glucuronide [extracellular]
   Evidence: PMID 11375750

2917. Transpot of 3-Hydroxypropionate (3HPPt), EC 3.1.1.4
   hydracrylate [cytosol] <=> hydracrylate [extracellular]

2918. Transport of 3-Methoxytyramine, Diffusion (3MOXTYRt), EC 3.1.1.4
   3-methoxytyramine [cytosol] <=> 3-methoxytyramine [extracellular]

2919. Transport of 3-Ureidoisobutyrate, Diffusion (3UIBtd), EC 3.1.1.4
   3-ureidoisobutyrate [cytosol] <=> 3-ureidoisobutyrate [extracellular]

2920. Diffusion of 4-Acetamidobutanoate (4AABUTNt), EC 3.1.1.4
   4-acetamidobutanoate [extracellular] <=> 4-acetamidobutanoate [cytosol]

2921. Transport of 4- (Trimethylammonio)Butanoate, Sodium Symport (4TMEABUTNt1), EC 3.1.1.4
   gamma-butyrobetaine [cytosol] + Na+ [cytosol] <=> Na+ [extracellular] + gamma-butyrobetaine [extracellular]

2922. Transport of 4- (Trimethylammonio)Butanoate, Proton Symport (4TMEABUTNt2), EC 3.1.1.4
   gamma-butyrobetaine [cytosol] + H+ [cytosol] <=> H+ [extracellular] + gamma-butyrobetaine [extracellular]

2923. Transport of 5, 6-Dihydrouracil, Sodium Symport (56DURAt), EC 3.1.1.4
   5,6-Dihydrouracil [cytosol] + Na+ [cytosol] <=> Na+ [extracellular] + 5,6-Dihydrouracil [extracellular]

2924. Transport of 5, 6-Dihydrouracil, Diffusion (56DURAtd), EC 3.1.1.4
   5,6-Dihydrouracil [cytosol] <=> 5,6-Dihydrouracil [extracellular]

2925. Transport of 5(S)-HPETE, Active Transport (5HPETATP), EC 3.1.1.4
   5(S)-HPETE [cytosol] + ATP [cytosol] + H2O [cytosol] => ADP [cytosol] + H+ [cytosol] + Pi [cytosol] + 5(S)-HPETE [extracellular]
   Evidence: PMID 9831619, 5555776, 23104810

2926. Transport of 5(S)-HPETE, Diffusion (5HPETtd), EC 3.1.1.4
   5(S)-HPETE [cytosol] <=> 5(S)-HPETE [extracellular]

2927. D-Arabitol Transport via Diffusion (ABT_Dt), EC 3.1.1.4
   D-Arabitol [extracellular] <=> D-Arabitol [cytosol]

2928. D-Arabitol Transport in via Proton Symporter (ABT_Dt2), EC 3.1.1.4
   H+ [extracellular] + D-Arabitol [extracellular] <=> H+ [cytosol] + D-Arabitol [cytosol]

2929. Transport of N-Acetyl-L-Glutamate, Diffusion (ACGLUtd), EC 3.1.1.4
   N-acetyl-L-glutamate [cytosol] <=> N-acetyl-L-glutamate [extracellular]

2930. Intra-Cellular Transport of Acetyl-Glycine (ACGLYtc), EC 3.1.1.4
   Acetyl-Glycine [mitochondria] <=> Acetyl-Glycine [cytosol]
   Evidence: PMID 24816252

2931. Extracellular Transport of Acetyl-Glycine (ACGLYte), EC 3.1.1.4
   Acetyl-Glycine [cytosol] <=> Acetyl-Glycine [extracellular]
   Evidence: PMID 24816252

2932. Intracellular Transport of Acetyl-Lysine (ACLYStm), EC 3.1.1.4
   Acetyl-L-Lysine [mitochondria] <=> Acetyl-L-Lysine [cytosol]

2933. Transport of Acetyl-Lysine, Extracellular (ACLYSt), EC 3.1.1.4
   Acetyl-L-Lysine [cytosol] <=> Acetyl-L-Lysine [extracellular]

2934. Diffusion of N(2)-Acetyl-L-Ornithine (ACORNt), EC 3.1.1.4
   N-acetylornithine [cytosol] <=> N-acetylornithine [extracellular]

2935. Intra-Cellular Transport of Acetyl-Threonine (ACTHRtc), EC 3.1.1.4
   Acetyl-Threonine [mitochondria] <=> Acetyl-Threonine [cytosol]
   Evidence: PMID 24816252

2936. Extracellular Transport of Acetyl-Threonine (ACTHRte), EC 3.1.1.4
   Acetyl-Threonine [cytosol] <=> Acetyl-Threonine [extracellular]
   Evidence: PMID 24816252

2937. Transport of Adipic Acid, Diffusion (ADPACtd), EC 3.1.1.4
   Adipic Acid [cytosol] <=> Adipic Acid [extracellular]

2938. Secretion of 2-Hydroxyadipic Acid (ADPOHt), EC 3.1.1.4
   2-Hydroxyadipic Acid [cytosol] <=> 2-Hydroxyadipic Acid [extracellular]

2939. Transport of Allantoin (ALLTNt), EC 3.1.1.4
   allantoin [cytosol] <=> allantoin [extracellular]

2940. Transport of S-Adenosyl-L-Methionine, Paracellular Transport (AMETt), EC 3.1.1.4
   SAM [cytosol] <=> SAM [extracellular]
   Evidence: PMID 15901349

2941. Secretion of 19-Hydroxyandrost-4-Ene-3, 17-Dione (AND19ONEt), EC 3.1.2.2
   19-Hydroxyandrost-4-Ene-3,17-Dione [cytosol] <=> 19-Hydroxyandrost-4-Ene-3,17-Dione [extracellular]

2942. Transport of Biliverdin (BILIVERDt), EC 3.1.2.2
   biliverdin [cytosol] + Na+ [cytosol] <=> Na+ [extracellular] + biliverdin [extracellular]

2943. (S)-2-Aminobutanoate (C02356t), EC 3.1.2.2
   (S)-2-aminobutanoate [cytosol] <=> (S)-2-aminobutanoate [extracellular]

2944. Transport of N-Acetylmethionine, Extracellular (C02712te), EC 3.1.4.2
   Na+ [cytosol] + N-acetylmethionine [cytosol] <=> Na+ [extracellular] + N-acetylmethionine [extracellular]
   Genes: ENSFCAG00000011344
   Evidence: PMID 15337171, 21554324

2945. Transport of N-Acetylmethionine, Intracellular (C02712tm), EC 3.5.1.17
   N-acetylmethionine [cytosol] <=> N-acetylmethionine [mitochondria]
   Evidence: PMID 15337171, 21554324

2946. Transport of Lithocholate, Intracellular (C03990tr)
   lithocholate [endoplasmic reticulum] <=> lithocholate [cytosol]

2947. Transport of Lithocholate, Active Transport (C03990ATP), EC 6.3.2.11
   ATP [cytosol] + H2O [cytosol] + lithocholate [cytosol] => ADP [cytosol] + H+ [cytosol] + lithocholate [extracellular] + Pi [cytosol]
   Genes: ENSFCAG00000005280 or ENSFCAG00000006114 or ENSFCAG00000012340
   Evidence: PMID 19498215

2948. Transport of Lithocholate, Sodium Symport (C03990t)
   lithocholate [cytosol] + Na+ [cytosol] <=> lithocholate [extracellular] + Na+ [extracellular]
   Genes: ENSFCAG00000008852
   Evidence: PMID 19498215

2949. Transport of Lithocholate, Intracellular (C03990tx)
   lithocholate [peroxisome] <=> lithocholate [cytosol]

2950. Transport of Deoxycholate (C04483t1)
   3alpha,12alpha-dihydroxy-5beta-cholanate [cytosol] + ATP [cytosol] + H2O [cytosol] => ADP [cytosol] + H+ [cytosol] + Pi [cytosol] + 3alpha,12alpha-dihydroxy-5beta-cholanate [extracellular]
   Genes: ENSFCAG00000005280 or ENSFCAG00000006114 or ENSFCAG00000012340

2951. Transport of 13(S)-HPODE, Active (C04717ATP)
   13(S)-HPODE [cytosol] + ATP [cytosol] + H2O [cytosol] => ADP [cytosol] + H+ [cytosol] + Pi [cytosol] + 13(S)-HPODE [extracellular]
   Evidence: PMID 9831619, 5555776, 23104810

2952. Transport of 13(S)-HPODE, Diffusion (C04717td)
   13(S)-HPODE [cytosol] <=> 13(S)-HPODE [extracellular]

2953. Transport of 5(S)-HETE, Active Transport (C04805ATP)
   5(S)-HETE [cytosol] + ATP [cytosol] + H2O [cytosol] => ADP [cytosol] + H+ [cytosol] + Pi [cytosol] + 5(S)-HETE [extracellular]
   Evidence: PMID 9831619, 5555776, 23104810

2954. Transport of 5(S)-HETE, Diffusion (C04805td)
   5(S)-HETE [cytosol] <=> 5(S)-HETE [extracellular]

2955. Transport of Taurodeoxycholate (C05463t1)
   ATP [cytosol] + H2O [cytosol] + taurodeoxycholate [cytosol] => ADP [cytosol] + H+ [cytosol] + Pi [cytosol] + taurodeoxycholate [extracellular]
   Genes: ENSFCAG00000005280 or ENSFCAG00000006114 or ENSFCAG00000012340

2956. Transport of Prostaglandin A2, Intracellular (C05953tm)
   prostaglandin A2 [mitochondria] <=> prostaglandin A2 [cytosol]

2957. Transport of Prostaglandin A2, Intracellular (C05953tr)
   prostaglandin A2 [endoplasmic reticulum] <=> prostaglandin A2 [cytosol]

2958. Transport of Lipoxin A4, Proton Symport (C06314t)
   H+ [cytosol] + lipoxin A4 [cytosol] <=> H+ [extracellular] + lipoxin A4 [extracellular]
   Evidence: PMID 7810593

2959. Transport of Lipoxin B4, Proton Symport (C06315t)
   H+ [cytosol] + lipoxin B4 [cytosol] <=> H+ [extracellular] + lipoxin B4 [extracellular]
   Evidence: PMID 7810593

2960. Transport of Prostaglandin E3, Intracellular (C06439tn)
   prostaglandin E3 [nucleus] <=> prostaglandin E3 [cytosol]

2961. Transport of Anandamide, Diffusion (C11695td)
   anandamide [cytosol] <=> anandamide [extracellular]
   Evidence: PMID 15979096, 15930521

2962. Transport of 5, 6-EET, Active Transport (C14768ATP)
   5,6-EET [cytosol] + ATP [cytosol] + H2O [cytosol] => ADP [cytosol] + H+ [cytosol] + Pi [cytosol] + 5,6-EET [extracellular]
   Evidence: PMID 9831619, 5555776, 23104810

2963. Transport of 5, 6-EET, Diffusion (C14768td)
   5,6-EET [cytosol] <=> 5,6-EET [extracellular]

2964. Transport of 8, 9-EET, Diffusion (C14769td1)
   8,9-EET [cytosol] <=> 8,9-EET [extracellular]

2965. Transport of 8, 9-EET, Active Transport (C14769td2)
   8,9-EET [cytosol] + ATP [cytosol] + H2O [cytosol] => ADP [cytosol] + H+ [cytosol] + Pi [cytosol] + 8,9-EET [extracellular]
   Evidence: PMID 9831619, 5555776, 23104810

2966. Transport of 9 (10)-Epome, Active Transport (C14825ATP)
   9(10)-EpOME [cytosol] + ATP [cytosol] + H2O [cytosol] => ADP [cytosol] + H+ [cytosol] + Pi [cytosol] + 9(10)-EpOME [extracellular]
   Evidence: PMID 9831619, 5555776, 23104810

2967. Transport of 9 (10)-Epome, Diffusion (C14825td)
   9(10)-EpOME [cytosol] <=> 9(10)-EpOME [extracellular]

2968. Transport of 12 (13)-Epome, FATP (C14826ATP)
   12(13)-EpOME [cytosol] + ATP [cytosol] + H2O [cytosol] => ADP [cytosol] + H+ [cytosol] + Pi [cytosol] + 12(13)-EpOME [extracellular]
   Evidence: PMID 9831619, 5555776, 23104810

2969. Transport of 12 (13)-Epome, Diffusion (C14826td)
   12(13)-EpOME [cytosol] <=> 12(13)-EpOME [extracellular]

2970. Transport of 6-Oxo-Prostaglandin F1Alpha, Intracellular (CE0955tr)
   6-oxo-prostaglandin F1alpha [endoplasmic reticulum] <=> 6-oxo-prostaglandin F1alpha [cytosol]

2971. Transport of 5Beta-Cholestane-3Alpha, 7Alpha, 12Alpha, 24S, 25-Pentol, Active Transport (CE1273t1)
   ATP [cytosol] + H2O [cytosol] + 5beta-cholestane-3alpha,7alpha,12alpha,24s,25-pentol [cytosol] => ADP [cytosol] + H+ [cytosol] + Pi [cytosol] + 5beta-cholestane-3alpha,7alpha,12alpha,24s,25-pentol [extracellular]
   Genes: ENSFCAG00000005280 or ENSFCAG00000006114 or ENSFCAG00000012340

2972. Active Transport of 8-Dehydrocholesterol (CE1297t)
   ATP [cytosol] + H2O [cytosol] + 8-Dehydrocholesterol [cytosol] => ADP [cytosol] + H+ [cytosol] + Pi [cytosol] + 8-Dehydrocholesterol [extracellular]

2973. Transport of 8-Dehydrocholesterol, Diffusion (CE1297td)
   8-Dehydrocholesterol [cytosol] <=> 8-Dehydrocholesterol [extracellular]

2974. Transport of Acetyl-Alanine (CE1554t)
   N-acetyl-L-alanine [cytosol] <=> N-acetyl-L-alanine [extracellular]

2975. Transport of N-Acetyl-L-Asparagine (CE1556td)
   N-acetyl-L-asparagine [cytosol] <=> N-acetyl-L-asparagine [extracellular]

2976. Transport for Beta-Hydroxy-Beta-Methylbutyrate (CE2028t)
   beta-hydroxy-beta-methylbutyrate [cytosol] <=> beta-hydroxy-beta-methylbutyrate [extracellular]

2977. Transport of 6-Trans-Leukotriene B4, Active Transport (CE2445t)
   6-trans-LTB4 [cytosol] + ATP [cytosol] + H2O [cytosol] => ADP [cytosol] + H+ [cytosol] + Pi [cytosol] + 6-trans-LTB4 [extracellular]
   Evidence: PMID 7966417

2978. Transport of (8Z, 11Z, 14Z)-Eicosatrienoic Acid, Active Transport (CE2516t)
   ATP [cytosol] + H2O [cytosol] + (8Z,11Z,14Z)-Eicosatrienoic Acid [cytosol] => ADP [cytosol] + H+ [cytosol] + Pi [cytosol] + (8Z,11Z,14Z)-Eicosatrienoic Acid [extracellular]
   Evidence: PMID 24653705, 9831619, 5555776, 23104810

2979. Transport of Cis, Cis-11, 14-Eicosadienoyl Coenzyme A, Active Transport (CE4843t)
   ATP [cytosol] + H2O [cytosol] + Cis,Cis-11,14-Eicosadienoic Acid [cytosol] => ADP [cytosol] + H+ [cytosol] + Pi [cytosol] + Cis,Cis-11,14-Eicosadienoic Acid [extracellular]
   Evidence: PMID 24653705, 9831619, 5555776, 23104810

2980. Transport of Cis, Cis-11, 14-Eicosadienoyl Coenzyme A, Diffusion (CE4843td)
   Cis,Cis-11,14-Eicosadienoic Acid [cytosol] <=> Cis,Cis-11,14-Eicosadienoic Acid [extracellular]

2981. Transport of Androsterone Sulfate (CE6031t)
   androsterone sulfate [cytosol] <=> androsterone sulfate [extracellular]
   Evidence: PMID 20649839, 16317684

2982. Transport of 5, 12, 20-Trihete, Active Transport (CE6247t)
   5,12,20-TriHETE [cytosol] + ATP [cytosol] + H2O [cytosol] => ADP [cytosol] + H+ [cytosol] + Pi [cytosol] + 5,12,20-TriHETE [extracellular]
   Evidence: PMID 7966417

2983. Transport of Leukotriene B5, Active Transport (CE7083t)
   ATP [cytosol] + H2O [cytosol] + leukotriene B5 [cytosol] => ADP [cytosol] + H+ [cytosol] + Pi [cytosol] + leukotriene B5 [extracellular]
   Evidence: PMID 7966417

2984. Intracellular Transport of Cortisone (CORTSNti)
   cortisone [endoplasmic reticulum] <=> cortisone [cytosol]
   Evidence: PMID 20649839, 16317684

2985. Extracellular Transport of Cortisone (CORTSNt)
   cortisone [cytosol] <=> cortisone [extracellular]
   Evidence: PMID 20649839, 16317684

2986. Transport of Dodecanedioic Acid by FATP (DODECANACt)
   ATP [cytosol] + H2O [cytosol] + Dodecanedioic Acid [cytosol] => ADP [cytosol] + H+ [cytosol] + Pi [cytosol] + Dodecanedioic Acid [extracellular]
   Evidence: PMID 24653705, 9831619, 5555776, 23104810

2987. Transport of Dodecanedioic Acid by Diffusion (DODECANACtd)
   Dodecanedioic Acid [cytosol] <=> Dodecanedioic Acid [extracellular]

2988. Transport of N-Formimidoyl-L-Glutamate (FORGLUt)
   N-formimino-L-glutamate [cytosol] <=> N-formimino-L-glutamate [extracellular]

2989. Transport of Galactitol (GALTt)
   galactitol [cytosol] <=> galactitol [extracellular]

2990. Transport of Glycerol-2-Phosphate (GLYC2Pte)
   2 H+ [cytosol] + Glycerol 2-Phosphate [cytosol] <=> 2 H+ [extracellular] + Glycerol 2-Phosphate [extracellular]

2991. Transport of Hexadecanediocacid by FATP (HEXDIACATP)
   ATP [cytosol] + H2O [cytosol] + Hexadecanediocacid [cytosol] => ADP [cytosol] + H+ [cytosol] + Pi [cytosol] + Hexadecanediocacid [extracellular]
   Evidence: PMID 24653705, 9831619, 5555776, 23104810

2992. Transport of Hexadecanediocacid by Diffusion (HEXDIACtd)
   Hexadecanediocacid [cytosol] <=> Hexadecanediocacid [extracellular]
   Evidence: PMID 10331655, 11478366

2993. Transport of Homogentisate (HGENTISt)
   homogentisate [cytosol] <=> homogentisate [extracellular]

2994. Transport of Homocitrulline (HMCRNt)
   Homocitrulline [cytosol] <=> Homocitrulline [extracellular]

2995. 3- (3-Hydroxyphenyl)Propionate Transport via Proton Symport, Reversible into Caco 2 Cells (HPPPNte)
   H+ [extracellular] + 3-(3-Hydroxy-Phenyl)Propionate [extracellular] <=> H+ [cytosol] + 3-(3-Hydroxy-Phenyl)Propionate [cytosol]
   Evidence: PMID 15479001, 12663291, 12739169

2996. Transport of Hexanoate, Peroxisome (HXCOAtx)
   hexanoyl-CoA [peroxisome] <=> hexanoyl-CoA [cytosol]

2997. HMR_0169
   hexanoyl-CoA [cytosol] <=> hexanoyl-CoA [mitochondria]
   Genes: ENSFCAG00000034130

2998. Transport of Hexanoate, Cytosol (HXCOAte)
   hexanoyl-CoA [cytosol] <=> hexanoyl-CoA [extracellular]

2999. Transport of W-Carboxy Leukotriene B4, Active Transport (LEUKTRB4WCOOHt)
   20-COOH-LTB4 [cytosol] + ATP [cytosol] + H2O [cytosol] => ADP [cytosol] + H+ [cytosol] + Pi [cytosol] + 20-COOH-LTB4 [extracellular]
   Evidence: PMID 7966417

3000. Transport of W-Hydroxyl Leukotriene B4, Intracellular Transport (LEUKTRB4WOHtr)
   20-OH-LTB4 [endoplasmic reticulum] + ATP [endoplasmic reticulum] + H2O [endoplasmic reticulum] => 20-OH-LTB4 [cytosol] + ADP [endoplasmic reticulum] + H+ [endoplasmic reticulum] + Pi [endoplasmic reticulum]
   Evidence: PMID 7966417

3001. Transport of W-Hydroxyl Leukotriene B4, Active Transport (LEUKTRB4WOHt)
   20-OH-LTB4 [cytosol] + ATP [cytosol] + H2O [cytosol] => ADP [cytosol] + H+ [cytosol] + Pi [cytosol] + 20-OH-LTB4 [extracellular]
   Evidence: PMID 7966417

3002. Transport of L-Pipecolic Acid by Sodium Symport, Extracellular (LPIPECOLt)
   Na+ [cytosol] + L-pipecolate [cytosol] <=> Na+ [extracellular] + L-pipecolate [extracellular]
   Evidence: PMID 7464982

3003. Transport of L-Pipecolic Acid by Sodium Symport, Intracellular (LPIPECOLtx)
   Na+ [cytosol] + L-pipecolate [cytosol] <=> L-pipecolate [peroxisome] + Na+ [peroxisome]
   Evidence: PMID 7464982

3004. Transport of Lathosterol, Energy Dependant (LTHSTRLABCt)
   ATP [cytosol] + H2O [cytosol] + lathosterol [cytosol] => ADP [cytosol] + H+ [cytosol] + Pi [cytosol] + lathosterol [extracellular]

3005. Transport of Lathosterol, Diffusion (LTHSTRLt)
   lathosterol [cytosol] <=> lathosterol [extracellular]

3006. Transport of (R)-Mevalonate (MEV_Rt)
   (R)-mevalonate [cytosol] <=> (R)-mevalonate [extracellular]
   Evidence: PMID 3643925

3007. Transport of N- (Omega)-Hydroxyarginine, Diffusion (NWHARGtd)
   N-(omega)-hydroxyarginine [cytosol] <=> N-(omega)-hydroxyarginine [extracellular]

3008. Transport of Phenylacetate by Diffusion (pac)
   phenylacetate [cytosol] <=> phenylacetate [extracellular]

3009. Transport of Erythro-5-Hydroxy-L-Lysinium, Diffusion (PCOLLG5HLYStd)
   L-hydroxylysine [cytosol] <=> L-hydroxylysine [extracellular]

3010. Transport of O-Phospho-L-Serine, Diffusion (PSERtr)
   3-phosphoserine [cytosol] <=> 3-phosphoserine [extracellular]

3011. Transport of L-Saccharopinate, Intracellular (SACCRP_Lte)
   saccharopine [cytosol] <=> saccharopine [mitochondria]

3012. Transport of L-Saccharopinate, Extracellular (SACCRP_Ltm)
   saccharopine [cytosol] <=> saccharopine [extracellular]

3013. Transport of Sebacic Acid by Diffusion (SEBACIDtd)
   Sebacicacid [cytosol] <=> Sebacicacid [extracellular]

3014. Transport of Suberic Acid by Diffusion (SUBEACtd)
   Suberic Acid [cytosol] <=> Suberic Acid [extracellular]

3015. Transport of Cis-5, 8-Tetradecadienoic Acid, Active Transport (TETDECA511ACt)
   ATP [cytosol] + H2O [cytosol] + Cia-5,8, Tetradecadienoic Acid [cytosol] => ADP [cytosol] + H+ [cytosol] + Pi [cytosol] + Cia-5,8, Tetradecadienoic Acid [extracellular]
   Evidence: PMID 24653705, 9831619, 5555776, 23104810

3016. Transport of Cis-5, 8-Tetradecadienoic Acid, Diffusion (TETDECA511ACtd)
   Cia-5,8, Tetradecadienoic Acid [cytosol] <=> Cia-5,8, Tetradecadienoic Acid [extracellular]

3017. Transport of L-Threonate by Active Transport (THRNTt)
   ATP [cytosol] + H2O [cytosol] + threonate [cytosol] => ADP [cytosol] + H+ [cytosol] + Pi [cytosol] + threonate [extracellular]
   Evidence: PMID 10420182

3018. Transport of Urocanate (URCANt)
   urocanate [cytosol] <=> urocanate [extracellular]

3019. Transport of W-Hydroxyl Arachidonic Acid, Intracellular (WHARACHDtr)
   10-HETE [endoplasmic reticulum] + ATP [endoplasmic reticulum] + H2O [endoplasmic reticulum] => 10-HETE [cytosol] + ADP [endoplasmic reticulum] + H+ [endoplasmic reticulum] + Pi [endoplasmic reticulum]
   Evidence: PMID 24653705, 9831619, 5555776, 23104810

3020. Transport of Acetyl Isoleucine, Intracellular (ACILEtm)
   Acetyl Isoleucine (Chemspider Id: 9964364) [mitochondria] <=> Acetyl Isoleucine (Chemspider Id: 9964364) [cytosol]

3021. Transport of Acetyl Isoleucine, Extracellular (ACILEte)
   Acetyl Isoleucine (Chemspider Id: 9964364) [cytosol] <=> Acetyl Isoleucine (Chemspider Id: 9964364) [extracellular]

3022. Transport of Acetyl Leucine, Intracellular (ACLEUtm)
   N-Acetylleucine [mitochondria] <=> N-Acetylleucine [cytosol]

3023. Transport of Acetyl Leucine, Extracellular (ACLEUte)
   N-Acetylleucine [cytosol] <=> N-Acetylleucine [extracellular]

3024. Transport of Acetyl Homoserine, Intracellular (ACHOMtm)
   Acetylhomoserine [mitochondria] <=> Acetylhomoserine [cytosol]

3025. Transport of Acetyl Homoserine, Extracellular (ACHOMte)
   Acetylhomoserine [cytosol] <=> Acetylhomoserine [extracellular]

3026. Transport of Phenylacetylglycine, Extracellular (PHACGLYt)
   Phenylacetylglycine_phacgly [cytosol] <=> Phenylacetylglycine_phacgly [extracellular]

3027. Transport of Estriol (ESTRIOLATP)
   ATP [cytosol] + estriol [cytosol] + H2O [cytosol] => ADP [cytosol] + estriol [extracellular] + H+ [cytosol] + Pi [cytosol]

3028. Intracellular Transport of Lysophosphatidic Acid (ALPA_HStc)
   Lysophosphatidic Acid [peroxisome] <=> Lysophosphatidic Acid [cytosol]

3029. Indole Uptake into the Liver (INDOLEup)
   Indole [extracellular] => Indole [cytosol]
   Evidence: PMID 21343587

3030. P-Cresol Uptake into the Liver (PCRESOLup)
   P-Cresol [extracellular] => P-Cresol [cytosol]
   Evidence: PMID 21343587

3031. Transport of Trehalose, Reversible (TREt)
   trehalose [extracellular] <=> trehalose [cytosol]
   Evidence: PMID 12065209

3032. Transport of 16Alpha-Hydroxyestrone (C05300t)
   16alpha-hydroxyestrone [cytosol] <=> 16alpha-hydroxyestrone [extracellular]
   Evidence: PMID 24870542

3033. Transport of Maltotetraose, Reversible (MALTTTRt)
   maltotetraose [extracellular] <=> maltotetraose [cytosol]
   Evidence: PMID 24870542

3034. Transport of 6,7-Dihydrobiopterin (DHBPTt)
   dihydrobiopterin [cytosol] <=> dihydrobiopterin [extracellular]
   Evidence: PMID 24870542

3035. Transport of AlaArgCys, Extracellular (ALAARGCYSt)
   H+ [extracellular] + Alanyl-Arginyl-Cysteine [extracellular] <=> H+ [cytosol] + Alanyl-Arginyl-Cysteine [cytosol]
   Genes: ENSFCAG00000008709 or ENSFCAG00000014846

3036. Transport of AlaArgGly, Extracellular (ALAARGGLYt)
   H+ [extracellular] + Alanyl-Arginyl-Glycine [extracellular] <=> H+ [cytosol] + Alanyl-Arginyl-Glycine [cytosol]
   Genes: ENSFCAG00000008709 or ENSFCAG00000014846

3037. Transport of AlaAsnLeu, Extracellular (ALAASNLEUt)
   H+ [extracellular] + Alanyl-Asparaginyl-Leucine [extracellular] <=> H+ [cytosol] + Alanyl-Asparaginyl-Leucine [cytosol]
   Genes: ENSFCAG00000008709 or ENSFCAG00000014846

3038. Transport of AlaGlyLys, Extracellular (ALAGLYLYSt)
   H+ [extracellular] + Alanyl-Glycyl-Lysine [extracellular] <=> H+ [cytosol] + Alanyl-Glycyl-Lysine [cytosol]
   Genes: ENSFCAG00000008709 or ENSFCAG00000014846

3039. Transport of AlaHisAla, Extracellular (ALAHISALAt)
   H+ [extracellular] + Alanyl-Histidyl-Alanine [extracellular] <=> H+ [cytosol] + Alanyl-Histidyl-Alanine [cytosol]
   Genes: ENSFCAG00000008709 or ENSFCAG00000014846

3040. Transport of AlaLysThr, Extracellular (ALALYSTHRt)
   H+ [extracellular] + Alanyl-Lysine-Threonine [extracellular] <=> H+ [cytosol] + Alanyl-Lysine-Threonine [cytosol]
   Genes: ENSFCAG00000008709 or ENSFCAG00000014846

3041. Transport of ArgAlaAla, Extracellular (ARGALAALAt)
   H+ [extracellular] + Arginyl-Alanyl-Alanine [extracellular] <=> H+ [cytosol] + Arginyl-Alanyl-Alanine [cytosol]
   Genes: ENSFCAG00000008709 or ENSFCAG00000014846

3042. Transport of ArgAlaPhe, Extracellular (ARGALAPHEt)
   H+ [extracellular] + Arginyl-Alanine-Phenylalanine [extracellular] <=> H+ [cytosol] + Arginyl-Alanine-Phenylalanine [cytosol]
   Genes: ENSFCAG00000008709 or ENSFCAG00000014846

3043. Transport of ArgAlaThr, Extracellular (ARGALATHRt)
   H+ [extracellular] + Arginyl-Alanyl-Threonine [extracellular] <=> H+ [cytosol] + Arginyl-Alanyl-Threonine [cytosol]
   Genes: ENSFCAG00000008709 or ENSFCAG00000014846

3044. Transport of ArgArg, Extracellular (ARGARGt)
   H+ [extracellular] + Arginyl-Arginine [extracellular] <=> H+ [cytosol] + Arginyl-Arginine [cytosol]
   Genes: ENSFCAG00000008709 or ENSFCAG00000014846

3045. Transport of ArgArgLys, Extracellular (ARGARGLYSt)
   H+ [extracellular] + Arginyl-Arginyl-Lysine [extracellular] <=> H+ [cytosol] + Arginyl-Arginyl-Lysine [cytosol]
   Genes: ENSFCAG00000008709 or ENSFCAG00000014846

3046. Transport of ArgArgMet, Extracellular (ARGARGMETt)
   H+ [extracellular] + Arginyl-Arginyl-Metheonine [extracellular] <=> H+ [cytosol] + Arginyl-Arginyl-Metheonine [cytosol]
   Genes: ENSFCAG00000008709 or ENSFCAG00000014846

3047. Transport of ArgCysGly, Extracellular (ARGCYSGLYt)
   H+ [extracellular] + Arginyl-Cystinyl-Glycine [extracellular] <=> H+ [cytosol] + Arginyl-Cystinyl-Glycine [cytosol]
   Genes: ENSFCAG00000008709 or ENSFCAG00000014846

3048. Transport of ArgCysSer, Extracellular (ARGCYSSERt)
   H+ [extracellular] + Arginyl-Cystinyl-Serine [extracellular] <=> H+ [cytosol] + Arginyl-Cystinyl-Serine [cytosol]
   Genes: ENSFCAG00000008709 or ENSFCAG00000014846

3049. Transport of ArgGluGlu, Extracellular (ARGGLUGLUt)
   H+ [extracellular] + Arginyl-Glutamyl-Glutamate [extracellular] <=> H+ [cytosol] + Arginyl-Glutamyl-Glutamate [cytosol]
   Genes: ENSFCAG00000008709 or ENSFCAG00000014846

3050. Transport of ArgGluPro, Extracellular (ARGGLUPROt)
   H+ [extracellular] + Arginyl-Glutamyl-Proline [extracellular] <=> H+ [cytosol] + Arginyl-Glutamyl-Proline [cytosol]
   Genes: ENSFCAG00000008709 or ENSFCAG00000014846

3051. Transport of ArgGlyGly, Extracellular (ARGGLYGLYt)
   H+ [extracellular] + Arginyl-Glycyl-Glycine [extracellular] <=> H+ [cytosol] + Arginyl-Glycyl-Glycine [cytosol]
   Genes: ENSFCAG00000008709 or ENSFCAG00000014846

3052. Transport of ArgHisThr, Extracellular (ARGHISTHRt)
   H+ [extracellular] + Arginyl-Histidyl-Threonine [extracellular] <=> H+ [cytosol] + Arginyl-Histidyl-Threonine [cytosol]
   Genes: ENSFCAG00000008709 or ENSFCAG00000014846

3053. Transport of ArgLeuPhe, Extracellular (ARGLEUPHEt)
   H+ [extracellular] + Arginyl-Leucyl-Phenylalanine [extracellular] <=> H+ [cytosol] + Arginyl-Leucyl-Phenylalanine [cytosol]
   Genes: ENSFCAG00000008709 or ENSFCAG00000014846

3054. Transport of ArgLysAsp, Extracellular (ARGLYSASPt)
   H+ [extracellular] + Arginyl-Lysyl-Aspartate [extracellular] <=> H+ [cytosol] + Arginyl-Lysyl-Aspartate [cytosol]
   Genes: ENSFCAG00000008709 or ENSFCAG00000014846

3055. Transport of ArgPheArg, Extracellular (ARGPHEARGt)
   H+ [extracellular] + Arginyl-Phenylalanine-Arginine [extracellular] <=> H+ [cytosol] + Arginyl-Phenylalanine-Arginine [cytosol]
   Genes: ENSFCAG00000008709 or ENSFCAG00000014846

3056. Transport of ArgProMet, Extracellular (ARGPROMETt)
   H+ [extracellular] + Arginyl-Prolyl-Methionine [extracellular] <=> H+ [cytosol] + Arginyl-Prolyl-Methionine [cytosol]
   Genes: ENSFCAG00000008709 or ENSFCAG00000014846

3057. Transport of ArgProThr, Extracellular (ARGPROTHRt)
   H+ [extracellular] + Arginyl-Prolyl-Threonine [extracellular] <=> H+ [cytosol] + Arginyl-Prolyl-Threonine [cytosol]
   Genes: ENSFCAG00000008709 or ENSFCAG00000014846

3058. Transport of ArgSerSer, Extracellular (ARGSERSERt)
   H+ [extracellular] + Arginyl-Seryl-Serine [extracellular] <=> H+ [cytosol] + Arginyl-Seryl-Serine [cytosol]
   Genes: ENSFCAG00000008709 or ENSFCAG00000014846

3059. Transport of ArgtyrVal, Extracellular (ARGTYRVALt)
   H+ [extracellular] + Argtyrval [extracellular] <=> H+ [cytosol] + Argtyrval [cytosol]
   Genes: ENSFCAG00000008709 or ENSFCAG00000014846

3060. Transport of ArgValCys, Extracellular (ARGVALCYSt)
   H+ [extracellular] + Arginyl-Valyl-Cysteine [extracellular] <=> H+ [cytosol] + Arginyl-Valyl-Cysteine [cytosol]
   Genes: ENSFCAG00000008709 or ENSFCAG00000014846

3061. Transport of ArgValTrp, Extracellular (ARGVALTRPt)
   H+ [extracellular] + Arginyl-Valyl-Tryptophan [extracellular] <=> H+ [cytosol] + Arginyl-Valyl-Tryptophan [cytosol]
   Genes: ENSFCAG00000008709 or ENSFCAG00000014846

3062. Transport of AsnAsnArg, Extracellular (ASNASNARGt)
   H+ [extracellular] + Asparaginyl-Asparaginyl-Arginine [extracellular] <=> H+ [cytosol] + Asparaginyl-Asparaginyl-Arginine [cytosol]
   Genes: ENSFCAG00000008709 or ENSFCAG00000014846

3063. Transport of AsnCysCys, Extracellular (ASNCYSCYSt)
   H+ [extracellular] + Asparaginyl-Cysteinyl-Cysteine [extracellular] <=> H+ [cytosol] + Asparaginyl-Cysteinyl-Cysteine [cytosol]
   Genes: ENSFCAG00000008709 or ENSFCAG00000014846

3064. Transport of AsnMetPro, Extracellular (ASNMETPROt)
   H+ [extracellular] + Asparaginyl-Methionyl-Proline [extracellular] <=> H+ [cytosol] + Asparaginyl-Methionyl-Proline [cytosol]
   Genes: ENSFCAG00000008709 or ENSFCAG00000014846

3065. Transport of AsnPheAsp, Extracellular (ASNPHEASPt)
   H+ [extracellular] + Asparaginyl-Phenylalanyl-Aspartate [extracellular] <=> H+ [cytosol] + Asparaginyl-Phenylalanyl-Aspartate [cytosol]
   Genes: ENSFCAG00000008709 or ENSFCAG00000014846

3066. Transport of AsnPheCys, Extracellular (ASNPHECYSt)
   H+ [extracellular] + Asparaginyl-Phenylalanyl-Cysteine [extracellular] <=> H+ [cytosol] + Asparaginyl-Phenylalanyl-Cysteine [cytosol]
   Genes: ENSFCAG00000008709 or ENSFCAG00000014846

3067. Transport of AsntyrGly, Extracellular (ASNTYRGLYt)
   H+ [extracellular] + Asparaginyl-Tyrosyl-Glycine [extracellular] <=> H+ [cytosol] + Asparaginyl-Tyrosyl-Glycine [cytosol]
   Genes: ENSFCAG00000008709 or ENSFCAG00000014846

3068. Transport of AsntyrPhe, Extracellular (ASNTYRPHEt)
   H+ [extracellular] + Asparaginyl-Tyrosyl-Phenylalanine [extracellular] <=> H+ [cytosol] + Asparaginyl-Tyrosyl-Phenylalanine [cytosol]
   Genes: ENSFCAG00000008709 or ENSFCAG00000014846

3069. Transport of AsntyrThr, Extracellular (ASNTYRTHRt)
   H+ [extracellular] + Asparaginyl-Tyrosyl-Threonine [extracellular] <=> H+ [cytosol] + Asparaginyl-Tyrosyl-Threonine [cytosol]
   Genes: ENSFCAG00000008709 or ENSFCAG00000014846

3070. Transport of AspAlaArg, Extracellular (ASPALAARGt)
   H+ [extracellular] + Asparaginyl-Alanyl-Arginine [extracellular] <=> H+ [cytosol] + Asparaginyl-Alanyl-Arginine [cytosol]
   Genes: ENSFCAG00000008709 or ENSFCAG00000014846

3071. Transport of AspAsnGlu, Extracellular (ASPASNGLUt)
   H+ [extracellular] + Aspartyl-Asparaginyl-Glutamate [extracellular] <=> H+ [cytosol] + Aspartyl-Asparaginyl-Glutamate [cytosol]
   Genes: ENSFCAG00000008709 or ENSFCAG00000014846

3072. Transport of AspGlu, Extracellular (ASPGLUt)
   H+ [extracellular] + Aspartyl-Glutamate [extracellular] <=> H+ [cytosol] + Aspartyl-Glutamate [cytosol]
   Genes: ENSFCAG00000008709 or ENSFCAG00000014846